A KEGG organism pathway
Organism: Mesorhizobium japonicum MAFF 303099 (Prokaryotes > Bacteria > Alphaproteobacteria > Mesorhizobium)
The steps and any description are KEGG's general ones. This genome's genes are matched to them by orthology.

[Reaction sequence 1]
(1) L-Aspartate => 4-Phospho-L-aspartate. ATP + L-Aspartate <=> ADP + 4-Phospho-L-aspartate (R00480, EC 2.7.2.4). Catalysed by aspartate kinase: mll3437.
(2) 4-Phospho-L-aspartate => L-Aspartate 4-semialdehyde. L-Aspartate 4-semialdehyde + Orthophosphate + NADP+ <=> 4-Phospho-L-aspartate + NADPH + H+ (R02291, EC 1.2.1.11). Catalysed by aspartate-semialdehyde dehydrogenase: mll4392.
(3) L-Aspartate 4-semialdehyde => (2S,4S)-4-Hydroxy-2,3,4,5-tetrahydrodipicolinate. L-Aspartate 4-semialdehyde + Pyruvate <=> (2S,4S)-4-Hydroxy-2,3,4,5-tetrahydrodipicolinate + H2O (R10147, EC 4.3.3.7). Catalysed by 4-hydroxy-tetrahydrodipicolinate synthase: mll1010, mll6376, mlr7746.
(4) (2S,4S)-4-Hydroxy-2,3,4,5-tetrahydrodipicolinate => 2,3,4,5-Tetrahydrodipicolinate. 2,3,4,5-Tetrahydrodipicolinate + NAD+ + H2O <=> (2S,4S)-4-Hydroxy-2,3,4,5-tetrahydrodipicolinate + NADH + H+ (R04198, EC 1.17.1.8). Catalysed by 4-hydroxy-tetrahydrodipicolinate reductase: mlr4642, mlr7948. Alternatively: 2,3,4,5-Tetrahydrodipicolinate + NADP+ + H2O <=> (2S,4S)-4-Hydroxy-2,3,4,5-tetrahydrodipicolinate + NADPH + H+ (R04199, EC 1.17.1.8). Catalysed by 4-hydroxy-tetrahydrodipicolinate reductase: mlr4642, mlr7948.
(5) 2,3,4,5-Tetrahydrodipicolinate => N-Succinyl-2-L-amino-6-oxoheptanedioate. Succinyl-CoA + 2,3,4,5-Tetrahydrodipicolinate + H2O <=> CoA + N-Succinyl-2-L-amino-6-oxoheptanedioate (R04365, EC 2.3.1.117). Catalysed by 2,3,4,5-tetrahydropyridine-2,6-dicarboxylate N-succinyltransferase: mlr4843.
(6) N-Succinyl-2-L-amino-6-oxoheptanedioate <=> N-Succinyl-LL-2,6-diaminoheptanedioate. N-Succinyl-LL-2,6-diaminoheptanedioate + 2-Oxoglutarate <=> N-Succinyl-2-L-amino-6-oxoheptanedioate + L-Glutamate (R04475, EC 2.6.1.17). Catalysed by acetylornithine/N-succinyldiaminopimelate aminotransferase: mlr5646.
(7) N-Succinyl-LL-2,6-diaminoheptanedioate => LL-2,6-Diaminoheptanedioate. N-Succinyl-LL-2,6-diaminoheptanedioate + H2O <=> Succinate + LL-2,6-Diaminoheptanedioate (R02734, EC 3.5.1.18). Catalysed by succinyl-diaminopimelate desuccinylase: mlr1185, mlr4849.
(8) LL-2,6-Diaminoheptanedioate <=> meso-2,6-Diaminoheptanedioate (R02735, EC 5.1.1.7). Catalysed by diaminopimelate epimerase: mlr4318.
(9) meso-2,6-Diaminoheptanedioate => L-Lysine. meso-2,6-Diaminoheptanedioate <=> L-Lysine + CO2 (R00451, EC 4.1.1.20). Catalysed by diaminopimelate decarboxylase: mlr3508.

[Further reactions]
* meso-2,6-Diaminoheptanedioate => UDP-N-acetylmuramoyl-L-alanyl-gamma-D-glutamyl-meso-2,6-diaminopimelate. ATP + UDP-N-acetylmuramoyl-L-alanyl-D-glutamate + meso-2,6-Diaminoheptanedioate <=> ADP + Orthophosphate + UDP-N-acetylmuramoyl-L-alanyl-gamma-D-glutamyl-meso-2,6-diaminopimelate (R02788, EC 6.3.2.13). Catalysed by UDP-N-acetylmuramoyl-L-alanyl-D-glutamate--2,6-diaminopimelate ligase: mll1560.
* UDP-N-acetylmuramoyl-L-alanyl-gamma-D-glutamyl-meso-2,6-diaminopimelate => UDP-N-acetylmuramoyl-L-alanyl-D-glutamyl-6-carboxy-L-lysyl-D-alanyl-D-alanine. ATP + UDP-N-acetylmuramoyl-L-alanyl-gamma-D-glutamyl-meso-2,6-diaminopimelate + D-Alanyl-D-alanine <=> ADP + Orthophosphate + UDP-N-acetylmuramoyl-L-alanyl-D-glutamyl-6-carboxy-L-lysyl-D-alanyl-D-alanine (R04617, EC 6.3.2.10). Catalysed by UDP-N-acetylmuramoyl-tripeptide--D-alanyl-D-alanine ligase: mll1559.
* L-Homoserine <=> L-Aspartate 4-semialdehyde. L-Homoserine + NAD+ <=> L-Aspartate 4-semialdehyde + NADH + H+ (R01773, EC 1.1.1.3). Catalysed by homoserine dehydrogenase: mll0934.
* L-Homoserine <=> L-Aspartate 4-semialdehyde. L-Homoserine + NADP+ <=> L-Aspartate 4-semialdehyde + NADPH + H+ (R01775, EC 1.1.1.3). Catalysed by homoserine dehydrogenase: mll0934.

[Other genes on the map]
* mlr6292: dihydrodipicolinate synthetase [K21062; EC 3.5.4.22]

This pathway is Lysine biosynthesis - Mesorhizobium japonicum MAFF 303099.
KEGG pathway mlo00300
Class: Metabolism > Amino acid metabolism

[Modules complete in this genome]
* Lysine biosynthesis, succinyl-DAP pathway, aspartate => lysine (M00016)
